Clusters of the STRING functional association network
Organism: Kuraishia capsulata CBS 1993

Glycosyl transferase, family 48, and Glucan exo-1,3-beta-glucosidase activity: W6MHA9_9ASCO, W6MN92_9ASCO, W6MQF9_9ASCO, W6MR17_9ASCO, W6MX55_9ASCO, W6MY17_9ASCO
Glucanosyltransferase, and Receptor L-domain superfamily: W6MIY6_9ASCO, W6MPI0_9ASCO, W6MTM2_9ASCO, W6MXA3_9ASCO, W6MXX4_9ASCO
Taurine and hypotaurine metabolism: W6MH74_9ASCO, W6MRA9_9ASCO, W6MS61_9ASCO, W6MSJ6_9ASCO, W6MT97_9ASCO
N-terminal protein acetyltransferase complex, and Negative cofactor 2 complex: W6MF54_9ASCO, W6MGU8_9ASCO, W6MJN4_9ASCO, W6MJQ0_9ASCO, W6MLA4_9ASCO, W6MLA7_9ASCO, W6MLL6_9ASCO, W6MMP6_9ASCO, W6MR40_9ASCO, W6MSH1_9ASCO, W6MSR2_9ASCO, W6MT82_9ASCO
NatA complex, and NatB complex: W6MJN4_9ASCO, W6MLA4_9ASCO, W6MLL6_9ASCO, W6MMP6_9ASCO, W6MT82_9ASCO
Citrate cycle (TCA cycle), and Valine, leucine and isoleucine biosynthesis: W6MG44_9ASCO, W6MGK6_9ASCO, W6MHA8_9ASCO, W6MHJ2_9ASCO, W6MHT0_9ASCO, W6MI19_9ASCO, W6MI98_9ASCO, W6MIE2_9ASCO, W6MIN5_9ASCO, W6MK75_9ASCO, W6MK89_9ASCO, W6MKA9_9ASCO, W6ML07_9ASCO, W6ML60_9ASCO, W6MLB6_9ASCO, W6MMN7_9ASCO, W6MMV3_9ASCO, W6MMZ2_9ASCO, W6MMZ3_9ASCO, W6MN24_9ASCO, W6MN70_9ASCO, W6MNM2_9ASCO, W6MP91_9ASCO, W6MPN9_9ASCO, W6MPZ2_9ASCO, W6MQ44_9ASCO, W6MQT6_9ASCO, W6MR14_9ASCO, W6MRP3_9ASCO, W6MS16_9ASCO, W6MS75_9ASCO, W6MSH2_9ASCO, W6MSH8_9ASCO, W6MSN0_9ASCO, W6MSQ5_9ASCO, W6MT91_9ASCO, W6MTD6_9ASCO, W6MTQ3_9ASCO, W6MUI5_9ASCO, W6MUU6_9ASCO, W6MVE8_9ASCO, W6MVS8_9ASCO, W6MW09_9ASCO, W6MWC6_9ASCO, W6MWG9_9ASCO, W6MXC0_9ASCO, W6MXK5_9ASCO, W6MXR4_9ASCO, W6MXT3_9ASCO, W6MXU4_9ASCO, W6MXV0_9ASCO, W6MY07_9ASCO, W6MY24_9ASCO
Citrate cycle (TCA cycle), and Biotin: W6MG44_9ASCO, W6MHA8_9ASCO, W6MHJ2_9ASCO, W6MI19_9ASCO, W6MIE2_9ASCO, W6MIN5_9ASCO, W6MK75_9ASCO, W6MK89_9ASCO, W6MKA9_9ASCO, W6ML60_9ASCO, W6MLB6_9ASCO, W6MMN7_9ASCO, W6MMV3_9ASCO, W6MMZ3_9ASCO, W6MN70_9ASCO, W6MNM2_9ASCO, W6MP91_9ASCO, W6MPN9_9ASCO, W6MQ44_9ASCO, W6MQT6_9ASCO, W6MR14_9ASCO, W6MRP3_9ASCO, W6MS75_9ASCO, W6MSH2_9ASCO, W6MSH8_9ASCO, W6MSN0_9ASCO, W6MSQ5_9ASCO, W6MT91_9ASCO, W6MTD6_9ASCO, W6MTQ3_9ASCO, W6MUI5_9ASCO, W6MVE8_9ASCO, W6MW09_9ASCO, W6MWG9_9ASCO, W6MXC0_9ASCO, W6MXT3_9ASCO, W6MXU4_9ASCO, W6MXV0_9ASCO, W6MY07_9ASCO, W6MY24_9ASCO
Citrate cycle (TCA cycle): W6MG44_9ASCO, W6MHA8_9ASCO, W6MHJ2_9ASCO, W6MI19_9ASCO, W6MIE2_9ASCO, W6MIN5_9ASCO, W6MKA9_9ASCO, W6MMZ3_9ASCO, W6MP91_9ASCO, W6MPN9_9ASCO, W6MQ44_9ASCO, W6MQT6_9ASCO, W6MR14_9ASCO, W6MRP3_9ASCO, W6MS75_9ASCO, W6MSH2_9ASCO, W6MSH8_9ASCO, W6MSN0_9ASCO, W6MT91_9ASCO, W6MTD6_9ASCO, W6MUI5_9ASCO, W6MW09_9ASCO, W6MXC0_9ASCO, W6MXT3_9ASCO, W6MXU4_9ASCO, W6MXV0_9ASCO
Citrate cycle (TCA cycle), and Aconitase C-terminal domain: W6MHJ2_9ASCO, W6MI19_9ASCO, W6MIE2_9ASCO, W6MKA9_9ASCO, W6MP91_9ASCO, W6MQ44_9ASCO, W6MQT6_9ASCO, W6MR14_9ASCO, W6MRP3_9ASCO, W6MSH2_9ASCO, W6MSH8_9ASCO, W6MT91_9ASCO, W6MTD6_9ASCO, W6MUI5_9ASCO, W6MW09_9ASCO, W6MXT3_9ASCO, W6MXU4_9ASCO, W6MXV0_9ASCO
Pyruvate dehydrogenase complex, and Oxoglutarate dehydrogenase complex: W6MI19_9ASCO, W6MP91_9ASCO, W6MR14_9ASCO, W6MSH8_9ASCO, W6MTD6_9ASCO, W6MUI5_9ASCO, W6MW09_9ASCO, W6MXT3_9ASCO, W6MXU4_9ASCO, W6MXV0_9ASCO
CoA-ligase, and Oxoglutarate dehydrogenase complex: W6MP91_9ASCO, W6MR14_9ASCO, W6MSH8_9ASCO, W6MXU4_9ASCO, W6MXV0_9ASCO
Pyruvate dehydrogenase complex: W6MI19_9ASCO, W6MTD6_9ASCO, W6MUI5_9ASCO, W6MW09_9ASCO, W6MXT3_9ASCO
Isocitrate dehydrogenase [NAD(P)+] activity, and Aconitase, domain 2: W6MHJ2_9ASCO, W6MKA9_9ASCO, W6MQ44_9ASCO, W6MQT6_9ASCO, W6MSH2_9ASCO, W6MT91_9ASCO
Succinate dehydrogenase activity, and Fumarate metabolic process: W6MHA8_9ASCO, W6MIN5_9ASCO, W6MMZ3_9ASCO, W6MS75_9ASCO, W6MXC0_9ASCO
Mixed, incl. Malate metabolic process, and Biotin: W6MK75_9ASCO, W6MK89_9ASCO, W6ML60_9ASCO, W6MLB6_9ASCO, W6MMN7_9ASCO, W6MMV3_9ASCO, W6MN70_9ASCO, W6MNM2_9ASCO, W6MSQ5_9ASCO, W6MTQ3_9ASCO, W6MVE8_9ASCO, W6MWG9_9ASCO, W6MY07_9ASCO, W6MY24_9ASCO
Mixed, incl. Biotin, and Malate synthase: W6MK75_9ASCO, W6MK89_9ASCO, W6ML60_9ASCO, W6MLB6_9ASCO, W6MMV3_9ASCO, W6MN70_9ASCO, W6MSQ5_9ASCO, W6MY24_9ASCO
Malate dehydrogenase, type 1, and D-isomer specific 2-hydroxyacid dehydrogenase, NAD-binding domain conserved site: W6MNM2_9ASCO, W6MTQ3_9ASCO, W6MVE8_9ASCO, W6MWG9_9ASCO, W6MY07_9ASCO
Valine, leucine and isoleucine biosynthesis: W6MGK6_9ASCO, W6MHT0_9ASCO, W6MI98_9ASCO, W6ML07_9ASCO, W6MMZ2_9ASCO, W6MN24_9ASCO, W6MS16_9ASCO, W6MVS8_9ASCO, W6MWC6_9ASCO, W6MXK5_9ASCO, W6MXR4_9ASCO
Isoleucine metabolic process, and Aminotransferase class IV: W6MGK6_9ASCO, W6MI98_9ASCO, W6ML07_9ASCO, W6MMZ2_9ASCO, W6MXR4_9ASCO
Mixed, incl. peptidyl-L-cysteine S-palmitoylation, and Fungal specific transcription factor domain: W6MFD5_9ASCO, W6MJE8_9ASCO, W6MJX6_9ASCO, W6MTG3_9ASCO, W6MUX5_9ASCO
Lactate metabolic process: W6MFY5_9ASCO, W6MKN4_9ASCO, W6MMK6_9ASCO, W6MPT4_9ASCO, W6MQ91_9ASCO, W6MSU5_9ASCO, W6MSZ5_9ASCO, W6MTP5_9ASCO, W6MUG3_9ASCO, W6MXD7_9ASCO
Lactate dehydrogenase activity: W6MMK6_9ASCO, W6MPT4_9ASCO, W6MQ91_9ASCO, W6MUG3_9ASCO, W6MXD7_9ASCO
Cellular amino acid biosynthetic process, and Aminotransferase, class I/classII: W6MF13_9ASCO, W6MF49_9ASCO, W6MF50_9ASCO, W6MF87_9ASCO, W6MFY9_9ASCO, W6MGE5_9ASCO, W6MGP0_9ASCO, W6MHD7_9ASCO, W6MHE9_9ASCO, W6MHQ1_9ASCO, W6MHR3_9ASCO, ARO1, W6MI27_9ASCO, W6MI31_9ASCO, W6MI75_9ASCO, W6MI96_9ASCO, W6MIY0_9ASCO, W6MJB4_9ASCO, W6MJG2_9ASCO, W6MJI3_9ASCO, W6MK04_9ASCO, W6MK10_9ASCO, W6MK80_9ASCO, W6MKI9_9ASCO, W6MKS7_9ASCO, W6MKZ8_9ASCO, W6MLD5_9ASCO, W6MLJ9_9ASCO, W6MLY5_9ASCO, W6MMC4_9ASCO, W6MMW0_9ASCO, W6MMY4_9ASCO, W6MNN0_9ASCO, W6MNN2_9ASCO, W6MNZ6_9ASCO, W6MPC1_9ASCO, W6MPD1_9ASCO, W6MPZ5_9ASCO, W6MQ09_9ASCO, W6MQ29_9ASCO, W6MQD2_9ASCO, W6MQN2_9ASCO, W6MQN5_9ASCO, W6MR10_9ASCO, W6MR20_9ASCO, W6MRK7_9ASCO, W6MRR7_9ASCO, W6MRS4_9ASCO, W6MS70_9ASCO, W6MS87_9ASCO, W6MSU3_9ASCO, W6MSU4_9ASCO, W6MT25_9ASCO, W6MTP4_9ASCO, W6MU92_9ASCO, W6MUB9_9ASCO, W6MVC3_9ASCO, W6MWL1_9ASCO, W6MWP1_9ASCO, W6MWW0_9ASCO
Phenylalanine, tyrosine and tryptophan biosynthesis, and Sulfur amino acid metabolic process: W6MF13_9ASCO, W6MF87_9ASCO, W6MFY9_9ASCO, W6MGE5_9ASCO, W6MGP0_9ASCO, W6MHQ1_9ASCO, W6MHR3_9ASCO, ARO1, W6MI27_9ASCO, W6MI31_9ASCO, W6MI96_9ASCO, W6MIY0_9ASCO, W6MJB4_9ASCO, W6MJI3_9ASCO, W6MK04_9ASCO, W6MK10_9ASCO, W6MKI9_9ASCO, W6MKS7_9ASCO, W6MKZ8_9ASCO, W6MLD5_9ASCO, W6MLJ9_9ASCO, W6MLY5_9ASCO, W6MMC4_9ASCO, W6MMW0_9ASCO, W6MMY4_9ASCO, W6MNN0_9ASCO, W6MNN2_9ASCO, W6MNZ6_9ASCO, W6MPC1_9ASCO, W6MPD1_9ASCO, W6MPZ5_9ASCO, W6MQ09_9ASCO, W6MQ29_9ASCO, W6MQD2_9ASCO, W6MQN2_9ASCO, W6MR10_9ASCO, W6MR20_9ASCO, W6MRK7_9ASCO, W6MRR7_9ASCO, W6MRS4_9ASCO, W6MS70_9ASCO, W6MSU4_9ASCO, W6MT25_9ASCO, W6MU92_9ASCO, W6MUB9_9ASCO, W6MVC3_9ASCO, W6MWL1_9ASCO, W6MWP1_9ASCO, W6MWW0_9ASCO
Sulfur amino acid metabolic process, and Serine biosynthesis: W6MI96_9ASCO, W6MK04_9ASCO, W6MK10_9ASCO, W6MKI9_9ASCO, W6MKZ8_9ASCO, W6MLD5_9ASCO, W6MMC4_9ASCO, W6MMY4_9ASCO, W6MNN0_9ASCO, W6MNN2_9ASCO, W6MNZ6_9ASCO, W6MQ09_9ASCO, W6MQ29_9ASCO, W6MQD2_9ASCO, W6MQN2_9ASCO, W6MR10_9ASCO, W6MRR7_9ASCO, W6MS70_9ASCO, W6MSU4_9ASCO, W6MT25_9ASCO, W6MU92_9ASCO, W6MUB9_9ASCO, W6MVC3_9ASCO, W6MWP1_9ASCO, W6MWW0_9ASCO
Cysteine metabolic process, and S-methyltransferase activity: W6MI96_9ASCO, W6MKI9_9ASCO, W6MMY4_9ASCO, W6MNN0_9ASCO, W6MNN2_9ASCO, W6MQ29_9ASCO, W6MQD2_9ASCO, W6MQN2_9ASCO, W6MR10_9ASCO, W6MS70_9ASCO, W6MU92_9ASCO, W6MUB9_9ASCO, W6MVC3_9ASCO, W6MWP1_9ASCO
Cysteine biosynthetic process: W6MI96_9ASCO, W6MNN0_9ASCO, W6MQD2_9ASCO, W6MS70_9ASCO, W6MWP1_9ASCO
S-methyltransferase activity, and Methylenetetrahydrofolate reductase: W6MKI9_9ASCO, W6MNN2_9ASCO, W6MQN2_9ASCO, W6MR10_9ASCO, W6MU92_9ASCO
Threonine biosynthetic process: W6MK04_9ASCO, W6MK10_9ASCO, W6MMC4_9ASCO, W6MQ09_9ASCO, W6MSU4_9ASCO, W6MT25_9ASCO
Aromatic amino acid family biosynthetic process, and Aspartate/other aminotransferase: W6MF13_9ASCO, W6MF87_9ASCO, W6MFY9_9ASCO, W6MGE5_9ASCO, W6MGP0_9ASCO, W6MHR3_9ASCO, ARO1, W6MI27_9ASCO, W6MI31_9ASCO, W6MIY0_9ASCO, W6MJB4_9ASCO, W6MJI3_9ASCO, W6MKS7_9ASCO, W6MLJ9_9ASCO, W6MLY5_9ASCO, W6MMW0_9ASCO, W6MPD1_9ASCO, W6MPZ5_9ASCO, W6MR20_9ASCO, W6MRK7_9ASCO, W6MRS4_9ASCO
Aromatic amino acid family biosynthetic process: W6MF13_9ASCO, W6MF87_9ASCO, W6MFY9_9ASCO, W6MGE5_9ASCO, W6MI27_9ASCO, W6MI31_9ASCO, W6MIY0_9ASCO, W6MPD1_9ASCO, W6MPZ5_9ASCO, W6MR20_9ASCO, W6MRK7_9ASCO, W6MRS4_9ASCO
Tryptophan biosynthetic process: W6MF87_9ASCO, W6MFY9_9ASCO, W6MI31_9ASCO, W6MPZ5_9ASCO, W6MR20_9ASCO, W6MRS4_9ASCO
Aromatic amino acid family biosynthetic process, prephenate pathway: W6MF13_9ASCO, W6MGE5_9ASCO, W6MIY0_9ASCO, W6MPD1_9ASCO, W6MRK7_9ASCO
Mixed, incl. Aspartate/other aminotransferase, and Alanine catabolic process: W6MGP0_9ASCO, ARO1, W6MJB4_9ASCO, W6MJI3_9ASCO, W6MKS7_9ASCO, W6MLJ9_9ASCO
Histidine metabolic process, and Inositol biosynthetic process: W6MF49_9ASCO, W6MF50_9ASCO, W6MHD7_9ASCO, W6MHE9_9ASCO, W6MI75_9ASCO, W6MJG2_9ASCO, W6MK80_9ASCO, W6MQN5_9ASCO, W6MS87_9ASCO, W6MSU3_9ASCO, W6MTP4_9ASCO
Histidine metabolic process: W6MF49_9ASCO, W6MHD7_9ASCO, W6MHE9_9ASCO, W6MJG2_9ASCO, W6MK80_9ASCO, W6MS87_9ASCO
Mostly uncharacterized, incl. Ferroxidase complex, and Flocculin type 3 repeat: W6MFY8_9ASCO, W6MHN8_9ASCO, W6MJ40_9ASCO, W6MJQ7_9ASCO, W6MJU8_9ASCO, W6MK44_9ASCO, W6MKK5_9ASCO, W6MKN7_9ASCO, W6MKT7_9ASCO, W6MLD2_9ASCO, W6MLW4_9ASCO, W6MMD5_9ASCO, W6MMD9_9ASCO, W6MME2_9ASCO, W6MNJ6_9ASCO, W6MNY8_9ASCO, W6MNZ1_9ASCO, W6MPB3_9ASCO, W6MPT2_9ASCO, W6MPY4_9ASCO, W6MQ46_9ASCO, W6MQJ5_9ASCO, W6MRL0_9ASCO, W6MRP7_9ASCO, W6MRT6_9ASCO, W6MRW2_9ASCO, W6MSS2_9ASCO, W6MTB7_9ASCO, W6MTQ7_9ASCO, W6MU86_9ASCO, W6MU88_9ASCO, W6MVI2_9ASCO, W6MW27_9ASCO, W6MWP0_9ASCO, W6MWR2_9ASCO, W6MX12_9ASCO, W6MX76_9ASCO, W6MXG8_9ASCO, W6MXH3_9ASCO
Glycine, serine and threonine metabolism, and FAD/NAD(P)-binding domain: W6MFB9_9ASCO, W6MFQ5_9ASCO, W6MG76_9ASCO, W6MHH9_9ASCO, W6MHM3_9ASCO, W6MHQ9_9ASCO, W6MHW3_9ASCO, W6MHX6_9ASCO, W6MI37_9ASCO, W6MI47_9ASCO, W6MIH5_9ASCO, W6MIT0_9ASCO, W6MJ15_9ASCO, W6MJB1_9ASCO, W6MJY8_9ASCO, W6MK01_9ASCO, W6MKP1_9ASCO, W6MLD6_9ASCO, W6MLY0_9ASCO, W6MMM2_9ASCO, W6MMV8_9ASCO, W6MMW8_9ASCO, W6MMY9_9ASCO, W6MN05_9ASCO, W6MPG0_9ASCO, W6MPP9_9ASCO, W6MQR8_9ASCO, W6MRI3_9ASCO, W6MRN2_9ASCO, W6MS65_9ASCO, W6MSD2_9ASCO, W6MSK6_9ASCO, W6MSX6_9ASCO, W6MT32_9ASCO, W6MTK5_9ASCO, W6MTU6_9ASCO, W6MTX2_9ASCO, W6MU05_9ASCO, W6MUK3_9ASCO, W6MUV7_9ASCO, W6MVD8_9ASCO, W6MVW7_9ASCO, W6MWJ2_9ASCO, W6MWU7_9ASCO, W6MWY1_9ASCO, W6MX80_9ASCO
Glycine, serine and threonine metabolism, and FAD/NAD(P)-binding domain: W6MFB9_9ASCO, W6MG76_9ASCO, W6MHH9_9ASCO, W6MHM3_9ASCO, W6MHQ9_9ASCO, W6MHW3_9ASCO, W6MHX6_9ASCO, W6MI37_9ASCO, W6MI47_9ASCO, W6MIT0_9ASCO, W6MJ15_9ASCO, W6MK01_9ASCO, W6MKP1_9ASCO, W6MMM2_9ASCO, W6MMV8_9ASCO, W6MMW8_9ASCO, W6MMY9_9ASCO, W6MN05_9ASCO, W6MPG0_9ASCO, W6MPP9_9ASCO, W6MRI3_9ASCO, W6MSX6_9ASCO, W6MT32_9ASCO, W6MTK5_9ASCO, W6MTU6_9ASCO, W6MU05_9ASCO, W6MUK3_9ASCO, W6MUV7_9ASCO, W6MVD8_9ASCO, W6MVW7_9ASCO, W6MWJ2_9ASCO, W6MWU7_9ASCO, W6MWY1_9ASCO, W6MX80_9ASCO
Mixed, incl. Glycine metabolic process, and FAD dependent oxidoreductase: W6MG76_9ASCO, W6MHH9_9ASCO, W6MHM3_9ASCO, W6MHQ9_9ASCO, W6MHW3_9ASCO, W6MHX6_9ASCO, W6MI37_9ASCO, W6MI47_9ASCO, W6MIT0_9ASCO, W6MJ15_9ASCO, W6MK01_9ASCO, W6MKP1_9ASCO, W6MMV8_9ASCO, W6MMW8_9ASCO, W6MMY9_9ASCO, W6MN05_9ASCO, W6MPG0_9ASCO, W6MPP9_9ASCO, W6MSX6_9ASCO, W6MTK5_9ASCO, W6MTU6_9ASCO, W6MU05_9ASCO, W6MVD8_9ASCO, W6MVW7_9ASCO, W6MWJ2_9ASCO, W6MWU7_9ASCO, W6MWY1_9ASCO, W6MX80_9ASCO
